Photosynthesis > calvin cycle > ribulose-1,5-bisphosphat carboxylase/oxygenase (RuBisCo) activity > RuBisCo regulation > rbcL-mRNA stability factor (MRL1)
Chenopodium quinoa, MapMan bin assignment (PLAZA 5.0)

Identifier: 1.2.1.3.5
Parent bin: Photosynthesis > calvin cycle > ribulose-1,5-bisphosphat carboxylase/oxygenase (RuBisCo) activity > RuBisCo regulation

Genes assigned to this bin (2):
- AUR62010338
- LOC110705220 (pentatricopeptide repeat-containing protein MRL1, chloroplastic-like)
